Tetrahydrofolate interconversion in Aurantimonas endophytica

Class: One-carbon metabolism. Proteins placed by automatic annotation (unreviewed entries).

Member: glycine hydroxymethyltransferase (EC 2.1.2.1); D-alanine 2-hydroxymethyltransferase (EC 2.1.2.7). Genes: glyA (GGR03_000118, A0A7W6H9G6)
  (6R)-5,10-methylene-5,6,7,8-tetrahydrofolate + glycine + H2O = (6S)-5,6,7,8-tetrahydrofolate + L-serine [RHEA:15481]
  (6R)-5,10-methylene-5,6,7,8-tetrahydrofolate + D-alanine + H2O = 2-methylserine + (6S)-5,6,7,8-tetrahydrofolate [RHEA:10064]
Member: methylenetetrahydrofolate reductase (NADH) (EC 1.5.1.54); methylenetetrahydrofolate reductase [NAD(P)H] (EC 1.5.1.20). Genes: GGR03_001376 (A0A7W6MNX5)
  (6S)-5-methyl-5,6,7,8-tetrahydrofolate + NAD(+) = (6R)-5,10-methylene-5,6,7,8-tetrahydrofolate + NADH + H(+) [RHEA:19821]
Member: formate--tetrahydrofolate ligase (EC 6.3.4.3). Genes: fhs (GGR03_001487, A0A7W6HC03)
  (6S)-5,6,7,8-tetrahydrofolate + formate + ATP = (6R)-10-formyltetrahydrofolate + ADP + phosphate [RHEA:20221]
Member: methenyltetrahydrofolate cyclohydrolase (EC 3.5.4.9); methylenetetrahydrofolate dehydrogenase (NADP(+)) (EC 1.5.1.5). Genes: folD (GGR03_004584, A0A7W6HHR4)
  (6R)-5,10-methenyltetrahydrofolate + H2O = (6R)-10-formyltetrahydrofolate + H(+) [RHEA:23700]
  (6R)-5,10-methylene-5,6,7,8-tetrahydrofolate + NADP(+) = (6R)-5,10-methenyltetrahydrofolate + NADPH [RHEA:22812]
Other members. Genes: GGR03_000192 (A0A7W6MMR8)
